UDP-alpha-D-xylose biosynthesis in Monopterus albus

Class: Nucleotide-sugar biosynthesis. Proteins placed by automatic annotation (unreviewed entries).

Sub-pathway: UDP-alpha-D-xylose from UDP-alpha-D-glucuronate
Step 1 of 1: UDP-glucuronate decarboxylase (EC 4.1.1.35). Genes: ENSMALG00000005609.1 (A0A3Q3J3U0)
  UDP-alpha-D-glucuronate + H(+) = UDP-alpha-D-xylose + CO2 [RHEA:23916]
